RPN1
Organism: Homo sapiens

Predicted complexes listed under this subunit:
1. RPN1, UQCRC2, CANX, LDHAL6A, SUCLG2 [hu.MAP2]
2. RPN1, ATP1A1, SLC25A5, ATP2B1, SSR4 [hu.MAP3]
3. SMNDC1, RPN1, SND1, TECR, SSR3 [Havugimana2012]
4. COPE, RPN1, COPB2, ARCN1, COPB1, COPA, COPZ1, SACM1L, COPZ2, COPG2, COPG1 [hu.MAP3]
5. PIK3C2A, IMPA2, CTSV, GFPT2, RPN1, EPRS1, PC, ODC1, CAD, CANX, GK, IDH3A, SLC25A3, CYP24A1, NFS1 [Compleat, NetworkBlast]
6. SCAMP3, TIMM17B, LTN1, RPN1, ATP1A1, SLC25A5, ATP2A2, ATP2B1, LMNB1, ATP5F1A, SSR4, SEC61B, SLC25A3, SLC7A5, SLC1A5, SLC35F6, SLC38A5, SLC39A7, YIPF5, ATP5MK, SFXN1, ATAD3A, TECR, SLC25A13 [hu.MAP3]